Organism: Pulveribacter suum. Proteins placed by automatic annotation (unreviewed entries).

Member: D-alanine--D-alanine ligase (EC 6.3.2.4). Genes: ddl (C7H73_04205, A0A2P1NIS4)
  2 D-alanine + ATP = D-alanyl-D-alanine + ADP + phosphate + H(+) [RHEA:11224]
Member: UDP-N-acetylmuramate dehydrogenase (EC 1.3.1.98). Genes: murB (C7H73_08265, A0A2P1NKT4)
  UDP-N-acetyl-alpha-D-muramate + NADP(+) = UDP-N-acetyl-3-O-(1-carboxyvinyl)-alpha-D-glucosamine + NADPH + H(+) [RHEA:12248]
Member: glutamate racemase (EC 5.1.1.3). Genes: murI (C7H73_06845, A0A2P1NK12)
  L-glutamate = D-glutamate [RHEA:12813]
Member: UDP-N-acetylmuramoyl-L-alanine--D-glutamate ligase (EC 6.3.2.9). Genes: murD (C7H73_04185, A0A2P1NIT2)
  UDP-N-acetyl-alpha-D-muramoyl-L-alanine + D-glutamate + ATP = UDP-N-acetyl-alpha-D-muramoyl-L-alanyl-D-glutamate + ADP + phosphate + H(+) [RHEA:16429]
Member: UDP-N-acetylmuramate--L-alanine ligase (EC 6.3.2.8). Genes: murC (C7H73_04200, A0A2P1NIR7)
  UDP-N-acetyl-alpha-D-muramate + L-alanine + ATP = UDP-N-acetyl-alpha-D-muramoyl-L-alanine + ADP + phosphate + H(+) [RHEA:23372]
Member: UDP-N-acetylmuramoyl-L-alanyl-D-glutamate--2,6-diaminopimelate ligase (EC 6.3.2.13); UDP-N-acetylmuramoyl-tripeptide--D-alanyl-D-alanine ligase (EC 6.3.2.10). Genes: murF (C7H73_04175, A0A2P1NIY4)
  UDP-N-acetyl-alpha-D-muramoyl-L-alanyl-D-glutamate + meso-2,6-diaminopimelate + ATP = UDP-N-acetyl-alpha-D-muramoyl-L-alanyl-gamma-D-glutamyl-meso-2,6-diaminopimelate + ADP + phosphate + H(+) [RHEA:23676]
  D-alanyl-D-alanine + UDP-N-acetyl-alpha-D-muramoyl-L-alanyl-gamma-D-glutamyl-meso-2,6-diaminopimelate + ATP = UDP-N-acetyl-alpha-D-muramoyl-L-alanyl-gamma-D-glutamyl-meso-2,6-diaminopimeloyl-D-alanyl-D-alanine + ADP + phosphate + H(+) [RHEA:28374]
Member: peptidoglycan glycosyltransferase (EC 2.4.99.28). Genes: mrdB (C7H73_04265, A0A2P1NIS6), ftsW (C7H73_04190, A0A2P1NIS7), C7H73_09310 (A0A2P1NLC3), C7H73_14250 (A0A2P1NNX6), mtgA (C7H73_04295, A0A2P1NPP3), pbpC (C7H73_12830, A0A2P1NPZ0)
  [GlcNAc-(1->4)-Mur2Ac(oyl-L-Ala-gamma-D-Glu-L-Lys-D-Ala-D-Ala)](n)-di-trans,octa-cis-undecaprenyl diphosphate + beta-D-GlcNAc-(1->4)-Mur2Ac(oyl-L-Ala-gamma-D-Glu-L-Lys-D-Ala-D-Ala)-di-trans,octa-cis-undecaprenyl diphosphate = [GlcNAc-(1->4)-Mur2Ac(oyl-L-Ala-gamma-D-Glu-L-Lys-D-Ala-D-Ala)](n+1)-di-trans,octa-cis-undecaprenyl diphosphate + di-trans,octa-cis-undecaprenyl diphosphate + H(+) [RHEA:23708]
Member: phospho-N-acetylmuramoyl-pentapeptide-transferase (EC 2.7.8.13). Genes: mraY (C7H73_04180, A0A2P1NIU7)
  UDP-N-acetyl-alpha-D-muramoyl-L-alanyl-gamma-D-glutamyl-meso-2,6-diaminopimeloyl-D-alanyl-D-alanine + di-trans,octa-cis-undecaprenyl phosphate = di-trans,octa-cis-undecaprenyl diphospho-N-acetyl-alpha-D-muramoyl-L-alanyl-D-glutamyl-meso-2,6-diaminopimeloyl-D-alanyl-D-alanine + UMP [RHEA:28386]
Member: undecaprenyldiphospho-muramoylpentapeptide beta-N-acetylglucosaminyltransferase (EC 2.4.1.227). Genes: murG (C7H73_04195, A0A2P1NIQ9)
  di-trans,octa-cis-undecaprenyl diphospho-N-acetyl-alpha-D-muramoyl-L-alanyl-D-glutamyl-meso-2,6-diaminopimeloyl-D-alanyl-D-alanine + UDP-N-acetyl-alpha-D-glucosamine = di-trans,octa-cis-undecaprenyl diphospho-[N-acetyl-alpha-D-glucosaminyl-(1->4)]-N-acetyl-alpha-D-muramoyl-L-alanyl-D-glutamyl-meso-2,6-diaminopimeloyl-D-alanyl-D-alanine + UDP + H(+) [RHEA:31227]
Other members. Genes: C7H73_01095 (A0A2P1NH93), mrdA (C7H73_02515, A0A2P1NI09), C7H73_02645 (A0A2P1NI13), C7H73_03430 (A0A2P1NID7), ftsI (C7H73_04170, A0A2P1NIQ1), mviN (C7H73_06415, A0A2P1NJY6)

Pathway: peptidoglycan biosynthesis (cell wall biogenesis) in Pulveribacter suum.
